Phosphatidylcholine biosynthesis in Rhizoctonia solani AG-1 IA

Class: Phospholipid metabolism. Proteins placed by automatic annotation (unreviewed entries).

Member: phosphatidyl-N-methylethanolamine N-methyltransferase (EC 2.1.1.71). Genes: AG1IA_07430 (L8WP50)
  a 1,2-diacyl-sn-glycero-3-phospho-N,N-dimethylethanolamine + S-adenosyl-L-methionine = a 1,2-diacyl-sn-glycero-3-phosphocholine + S-adenosyl-L-homocysteine + H(+) [RHEA:32739]
  a 1,2-diacyl-sn-glycero-3-phospho-N-methylethanolamine + S-adenosyl-L-methionine = a 1,2-diacyl-sn-glycero-3-phospho-N,N-dimethylethanolamine + S-adenosyl-L-homocysteine + H(+) [RHEA:32735]
Other members. Genes: AG1IA_05768 (L8WPZ2), AG1IA_03166 (L8X2H1)
